# Protein modification > phosphorylation > TKL protein kinase superfamily > LRR-VI protein kinase families

Organism: Pisum sativum
Source: MapMan bin assignment (PLAZA 5.0)

Protein modification > phosphorylation > TKL protein kinase superfamily > LRR-VI protein kinase families > protein kinase (LRR-VI-1) (7):
Psat1g084920, Psat1g090000, Psat3g087400, Psat3g181840, Psat4g133280, Psat4g143080, Psat5g139760

Protein modification > phosphorylation > TKL protein kinase superfamily > LRR-VI protein kinase families > protein kinase (LRR-VI-2) (7):
Psat7g070960, Psat1g197040, Psat7g034600, Psat5g131240, Psat2g030800, Psat0s748g0080, Psat5g157360

Identifier: 18.4.1.6
Parent bin: Protein modification > phosphorylation > TKL protein kinase superfamily
Child terms with annotated genes: Protein modification > phosphorylation > TKL protein kinase superfamily > LRR-VI protein kinase families > protein kinase (LRR-VI-1) (7); Protein modification > phosphorylation > TKL protein kinase superfamily > LRR-VI protein kinase families > protein kinase (LRR-VI-2) (7)
